Pathway: Naphthalene degradation - Kozakia baliensis
KEGG pathway kba00626
Organism: Kozakia baliensis (Prokaryotes > Bacteria > Alphaproteobacteria > Kozakia)
Genes are placed on KEGG's reference pathway by orthology. The organism may not use every step.
Only part of this genome's gene assignments is listed here.
Class: Metabolism > Xenobiotics biodegradation and metabolism

Reactions
1-Hydroxymethylnaphthalene => 1-Naphthaldehyde. 1-Hydroxymethylnaphthalene + NAD+ <=> 1-Naphthaldehyde + NADH + H+ (R06917, EC 1.1.1.1). Catalysed by S-(hydroxymethyl)glutathione dehydrogenase / alcohol dehydrogenase: A0U89_04550; alcohol dehydrogenase, propanol-preferring: A0U89_00705, A0U89_12945.
(2-Naphthyl)methanol => 2-Naphthaldehyde. (2-Naphthyl)methanol + NAD+ <=> 2-Naphthaldehyde + NADH + H+ (R06927, EC 1.1.1.1). Catalysed by S-(hydroxymethyl)glutathione dehydrogenase / alcohol dehydrogenase: A0U89_04550; alcohol dehydrogenase, propanol-preferring: A0U89_00705, A0U89_12945.
